# Vitamin B6 metabolism - Anoxybacter fermentans
KEGG pathway aft00750
Organism: Anoxybacter fermentans (Prokaryotes > Bacteria > Clostridia > Anoxybacter)
The steps and any description are KEGG's general ones. This genome's genes are matched to them by orthology.
Only part of this genome's gene assignments is listed here.
Class: Metabolism > Metabolism of cofactors and vitamins

Reactions:
- D-Ribose 5-phosphate + D-Glyceraldehyde 3-phosphate + L-Glutamine => Pyridoxal phosphate. D-Ribose 5-phosphate + D-Glyceraldehyde 3-phosphate + L-Glutamine <=> Pyridoxal phosphate + L-Glutamate + 3 H2O + Orthophosphate (R10089, EC 4.3.3.6). Catalysed by pyridoxal 5'-phosphate synthase pdxT subunit: BBF96_12550.
